Urate degradation in Vreelandella andesensis

Class: Purine metabolism. Proteins placed by automatic annotation (unreviewed entries).

Sub-pathway: (S)-allantoin from urate
Step 3 of 3: 2-oxo-4-hydroxy-4-carboxy-5-ureidoimidazoline decarboxylase (EC 4.1.1.97). Genes: uraD (ELY33_16175, A0A3S0W2H0)
  5-hydroxy-2-oxo-4-ureido-2,5-dihydro-1H-imidazole-5-carboxylate + H(+) = (S)-allantoin + CO2 [RHEA:26301]
